Carnitine metabolism in Roseovarius halotolerans

Class: Amine and polyamine metabolism. Proteins placed by automatic annotation (unreviewed entries).

Member: carnitine 3-dehydrogenase (EC 1.1.1.108). Genes: lcdH_2 (ROH8110_03145, A0A1X6ZR72)
  carnitine + NAD(+) = 3-dehydrocarnitine + NADH + H(+) [RHEA:19265]
